XMP biosynthesis via de novo pathway in Phreatobacter aquaticus

Class: Purine metabolism. Proteins placed by automatic annotation (unreviewed entries).

Sub-pathway: XMP from IMP
Step 1 of 1: IMP dehydrogenase (EC 1.1.1.205). Genes: guaB (E8L99_14965, A0A4D7QIS5)
  IMP + NAD(+) + H2O = XMP + NADH + H(+) [RHEA:11708]
